L-tryptophan biosynthesis in Halanaerobium hydrogeniformans

Class: Amino-acid biosynthesis. Proteins placed by automatic annotation (unreviewed entries).

Sub-pathway: L-tryptophan from chorismate
Step 1 of 5: anthranilate synthase (EC 4.1.3.27). Genes: trpE (Halsa_2159, E4RK04)
  chorismate + L-glutamine = anthranilate + pyruvate + L-glutamate + H(+) [RHEA:21732]
Step 2 of 5: anthranilate phosphoribosyltransferase (EC 2.4.2.18). Genes: trpD (Halsa_2157, E4RK02)
  N-(5-phospho-beta-D-ribosyl)anthranilate + diphosphate = 5-phospho-alpha-D-ribose 1-diphosphate + anthranilate [RHEA:11768]
Step 3 of 5: phosphoribosylanthranilate isomerase (EC 5.3.1.24). Genes: trpF (Halsa_2155, E4RK00)
  N-(5-phospho-beta-D-ribosyl)anthranilate = 1-(2-carboxyphenylamino)-1-deoxy-D-ribulose 5-phosphate [RHEA:21540]
Step 4 of 5: indole-3-glycerol-phosphate synthase (EC 4.1.1.48). Genes: trpC (Halsa_2156, E4RK01)
  1-(2-carboxyphenylamino)-1-deoxy-D-ribulose 5-phosphate + H(+) = (1S,2R)-1-C-(indol-3-yl)glycerol 3-phosphate + CO2 + H2O [RHEA:23476]
Step 5 of 5: tryptophan synthase (EC 4.2.1.20). Genes: trpA (Halsa_2153, E4RJZ8), trpB (Halsa_2154, E4RJZ9), trpB (Halsa_1239, E4RKF8), Halsa_0663 (E4RM31)
  (1S,2R)-1-C-(indol-3-yl)glycerol 3-phosphate + L-serine = D-glyceraldehyde 3-phosphate + L-tryptophan + H2O [RHEA:10532]
